Pathway: Amino sugar and nucleotide sugar metabolism - Candidatus Nanopelagicus limnae
KEGG pathway abam00520
Organism: Candidatus Nanopelagicus limnae (Prokaryotes > Bacteria > Actinomycetota > Nanopelagicus)
The steps and any description are KEGG's general ones. This genome's genes are matched to them by orthology.
Class: Metabolism > Glycan biosynthesis and metabolism

UDP-MurNAc biosynthesis, Fru-6P => UDP-MurNAc (module M00995, complete in this genome)
1. D-Fructose 6-phosphate => D-Glucosamine 6-phosphate. L-Glutamine + D-Fructose 6-phosphate <=> L-Glutamate + D-Glucosamine 6-phosphate (R00768, EC 2.6.1.16). Catalysed by glutamine---fructose-6-phosphate transaminase (isomerizing): glmS (B1s21122_00985).
2. D-Glucosamine 6-phosphate <=> alpha-D-Glucosamine 1-phosphate. alpha-D-Glucosamine 1-phosphate <=> D-Glucosamine 6-phosphate (R02060, EC 5.4.2.10). Catalysed by phosphoglucosamine mutase: B1s21122_00980.
3. alpha-D-Glucosamine 1-phosphate => N-Acetyl-alpha-D-glucosamine 1-phosphate. Acetyl-CoA + alpha-D-Glucosamine 1-phosphate <=> CoA + N-Acetyl-alpha-D-glucosamine 1-phosphate (R05332, EC 2.3.1.157). Catalysed by bifunctional UDP-N-acetylglucosamine pyrophosphorylase / glucosamine-1-phosphate N-acetyltransferase: glmU (B1s21122_05535).
4. N-Acetyl-alpha-D-glucosamine 1-phosphate => UDP-N-acetyl-alpha-D-glucosamine. UTP + N-Acetyl-alpha-D-glucosamine 1-phosphate <=> Diphosphate + UDP-N-acetyl-alpha-D-glucosamine (R00416, EC 2.7.7.23). Catalysed by bifunctional UDP-N-acetylglucosamine pyrophosphorylase / glucosamine-1-phosphate N-acetyltransferase: glmU.
5. UDP-N-acetyl-alpha-D-glucosamine => UDP-N-acetyl-3-(1-carboxyvinyl)-D-glucosamine. Phosphoenolpyruvate + UDP-N-acetyl-alpha-D-glucosamine <=> UDP-N-acetyl-3-(1-carboxyvinyl)-D-glucosamine + Orthophosphate (R00660, EC 2.5.1.7). Catalysed by UDP-N-acetylglucosamine 1-carboxyvinyltransferase: murA (B1s21122_05020).
6. UDP-N-acetyl-3-(1-carboxyvinyl)-D-glucosamine => UDP-N-acetylmuramate. UDP-N-acetylmuramate + NAD+ <=> UDP-N-acetyl-3-(1-carboxyvinyl)-D-glucosamine + NADH + H+ (R03191, EC 1.3.1.98). Catalysed by UDP-N-acetylmuramate dehydrogenase: B1s21122_00730. Alternatively: UDP-N-acetylmuramate + NADP+ <=> UDP-N-acetyl-3-(1-carboxyvinyl)-D-glucosamine + NADPH + H+ (R03192, EC 1.3.1.98). Catalysed by UDP-N-acetylmuramate dehydrogenase: B1s21122_00730.

GDP-Man biosynthesis, Fru-6P => GDP-Man (module M01000, complete in this genome)
1. D-Fructose 6-phosphate <=> D-Mannose 6-phosphate. D-Mannose 6-phosphate <=> D-Fructose 6-phosphate (R00772, EC 5.3.1.8). Catalysed by mannose-6-phosphate isomerase: B1s21122_02915, B1s21122_02920.
2. D-Mannose 6-phosphate <=> D-Mannose 1-phosphate (R01818, EC 5.4.2.8). Catalysed by phosphomannomutase: B1s21122_01185, B1s21122_01360.
3. D-Mannose 1-phosphate <=> GDP-mannose. GTP + D-Mannose 1-phosphate <=> Diphosphate + GDP-mannose (R00885, EC 2.7.7.13). Catalysed by mannose-1-phosphate guanylyltransferase: B1s21122_01335.

Further reactions
  alpha-D-Glucose => alpha-D-Glucose 6-phosphate. ATP + alpha-D-Glucose <=> ADP + alpha-D-Glucose 6-phosphate (R01786, EC 2.7.1.2). Catalysed by glucokinase: B1s21122_02585.
  alpha-D-Glucose => alpha-D-Glucose 6-phosphate. Polyphosphate + alpha-D-Glucose <=> Polyphosphate + alpha-D-Glucose 6-phosphate (R02189, EC 2.7.1.63). Catalysed by polyphosphate glucokinase: B1s21122_01055.
  UDP-glucose => UDP-glucuronate. UDP-glucose + H2O + 2 NAD+ <=> UDP-glucuronate + 2 NADH + 2 H+ (R00286, EC 1.1.1.22). Catalysed by UDPglucose 6-dehydrogenase: B1s21122_01210.
  alpha-D-Galactose 1-phosphate <=> UDP-alpha-D-galactose. UDP-glucose + alpha-D-Galactose 1-phosphate <=> D-Glucose 1-phosphate + UDP-alpha-D-galactose (R00955, EC 2.7.7.12). Catalysed by UDPglucose--hexose-1-phosphate uridylyltransferase: galT (B1s21122_01840).
  UDP-glucose <=> UDP-alpha-D-galactose (R00291, EC 5.1.3.2). Catalysed by UDP-glucose 4-epimerase: galE (B1s21122_00320).
  alpha-D-Glucose 6-phosphate <=> beta-D-Fructose 6-phosphate (R02740, EC 5.3.1.9). Catalysed by glucose-6-phosphate isomerase: B1s21122_03595.
  alpha-D-Glucose 6-phosphate <=> D-Fructose 6-phosphate (R13199, EC 5.3.1.9). Catalysed by glucose-6-phosphate isomerase: B1s21122_03595.
  D-Fructose => D-Fructose 6-phosphate. ATP + D-Fructose <=> ADP + D-Fructose 6-phosphate (R00760, EC 2.7.1.4). Catalysed by fructokinase: B1s21122_05860.

Modules complete in this genome
  UDP-GlcNAc biosynthesis, prokaryotes, Fru-6P => UDP-GlcNAc (M00909)
  UDP-MurNAc biosynthesis, Fru-6P => UDP-MurNAc (M00995)
  GDP-Man biosynthesis, Fru-6P => GDP-Man (M01000)
